MapMan bin: Multi-process regulation > calcium-dependent signalling > calcium sensor and kinase (CPK)
Species: Chlamydomonas reinhardtii
Database: MapMan bin assignment (PLAZA 5.0)
Identifier: 27.7.4
Parent bin: Multi-process regulation > calcium-dependent signalling

Genes assigned to this bin (5):
CHLRE_01g009500v5 CHLRE_02g114750v5 CHLRE_07g328900v5 CHLRE_17g705000v5 CHLRE_19g750597v5
